Pathway: RNA degradation - Kluyvera intermedia
KEGG pathway kie03018
Organism: Kluyvera intermedia (Prokaryotes > Bacteria > Enterobacteria > Kluyvera)
Genes are placed on KEGG's reference pathway by orthology. The organism may not use every step.
Class: Genetic Information Processing > Folding, sorting and degradation

[Genes]
- rppH (NCTC12125_04842): RNA pyrophosphohydrolase [K08311; EC 3.6.1.-]
- rne_1 (NCTC12125_01813): Ribonuclease E [K08300; EC 3.1.26.12]
- rhlB (NCTC12125_03618): ATP-dependent RNA helicase rhlB [K03732; EC 5.6.2.7]
- eno_1 (NCTC12125_04924): Enolase [K01689; EC 4.2.1.11]
- eno_2 (NCTC12125_04925): Enolase [K01689; EC 4.2.1.11]
- pnp (NCTC12125_04461): Polyribonucleotide nucleotidyltransferase [K00962; EC 2.7.7.8]
- rhlE (NCTC12125_02187): ATP-dependent RNA helicase rhlE [K11927; EC 5.6.2.7]
- rnr (NCTC12125_03294): Ribonuclease R [K12573; EC 3.1.13.1]
- deaD (NCTC12125_04463): Cold-shock DEAD box protein A [K05592; EC 5.6.2.7]
- recQ (NCTC12125_03575): ATP-dependent DNA helicase recQ [K03654; EC 5.6.2.4]
- rho (NCTC12125_03615): Transcription termination factor Rho [K03628]
- pfkA (NCTC12125_03688): 6-phosphofructokinase isozyme 1 [K00850; EC 2.7.1.11]
- dnaK_3 (NCTC12125_03034): Heat shock protein 70 [K04043]
- groL (NCTC12125_03337): chaperonin GroEL [K04077; EC 5.6.1.7]
- hfq (NCTC12125_03301): Host factor-I protein [K03666]
- ppk (NCTC12125_00231): Polyphosphate kinase [K00937; EC 2.7.4.1]
- pcnB (NCTC12125_02890): Poly(A) polymerase precursor [K00970; EC 2.7.7.19]
